Cyanoamino acid metabolism - Pyrococcus yayanosii
KEGG pathway pya00460
Organism: Pyrococcus yayanosii (Prokaryotes > Archaea > Methanobacteriota > Pyrococcus)
The steps and any description are KEGG's general ones. This genome's genes are matched to them by orthology.
Class: Metabolism > Metabolism of other amino acids

## Reactions
- L-Asparagine => L-Aspartate. L-Asparagine + H2O <=> L-Aspartate + Ammonia (R00485, EC 3.5.1.1). Catalysed by L-asparaginase: PYCH_17370; L-asparaginase / beta-aspartyl-peptidase: PYCH_16850.
- Glycine <=> L-Serine. 5,10-Methylenetetrahydrofolate + Glycine + H2O <=> Tetrahydrofolate + L-Serine (R00945, EC 2.1.2.1). Catalysed by glycine hydroxymethyltransferase: PYCH_02270.
